Organism: Tumebacillus permanentifrigoris. Proteins placed by automatic annotation (unreviewed entries).

Sub-pathway: L-methionine from S-methyl-5-thio-alpha-D-ribose 1-phosphate
Step 1 of 6: S-methyl-5-thioribose-1-phosphate isomerase (EC 5.3.1.23). Genes: mtnA (C7459_103111, A0A316DC53)
  5-(methylsulfanyl)-alpha-D-ribose 1-phosphate = 5-(methylsulfanyl)-D-ribulose 1-phosphate [RHEA:19989]
Step 2 of 6: methylthioribulose 1-phosphate dehydratase (EC 4.2.1.109). Genes: mtnB (C7459_11744, A0A316D4F5)
  5-(methylsulfanyl)-D-ribulose 1-phosphate = 5-methylsulfanyl-2,3-dioxopentyl phosphate + H2O [RHEA:15549]
Step 4 of 6: 2-hydroxy-3-keto-5-methylthiopentenyl-1-phosphate phosphatase (EC 3.1.3.87). Genes: mtnX (C7459_11745, A0A316D550)
  2-hydroxy-5-methylsulfanyl-3-oxopent-1-enyl phosphate + H2O = 1,2-dihydroxy-5-(methylsulfanyl)pent-1-en-3-one + phosphate [RHEA:14481]
Step 5 of 6: acireductone dioxygenase (Ni(2+)-requiring) (EC 1.13.11.53); acireductone dioxygenase (Fe(2+)-requiring) (EC 1.13.11.54). Genes: mtnD (C7459_11743, A0A316D5U3)
  1,2-dihydroxy-5-(methylsulfanyl)pent-1-en-3-one + O2 = 3-(methylsulfanyl)propanoate + CO + formate + 2 H(+) [RHEA:14161]
  1,2-dihydroxy-5-(methylsulfanyl)pent-1-en-3-one + O2 = 4-methylsulfanyl-2-oxobutanoate + formate + 2 H(+) [RHEA:24504]

Pathway: L-methionine biosynthesis via salvage pathway (amino-acid biosynthesis) in Tumebacillus permanentifrigoris.
